One subsystem of EMBL GEMs Domibacillus enclensis NIO 1016, a genome-scale metabolic model of Domibacillus enclensis NIO 1016: 4 reactions and 4 genes.
The model file names no subsystems; reactions are grouped by the subsystem or pathway that their identifiers have in BiGG, VMH, KEGG or MetaCyc, so a group may be only a fragment of its pathway.

reaction | equation | compartment | EC | gene rule | PMID
2-oxoglutarate synthase (rev) | 2-Oxoglutarate + CoA + H+ + Oxidized ferredoxin → CO2 + Succinyl-CoA + Reduced ferredoxin | cytosol | 1.2.7.3 | WP_045849968.1 and WP_045849969.1 | -
Pyruvate carboxylase | ATP + Bicarbonate + Pyruvate → ADP + H+ + Oxaloacetate + Phosphate | cytosol | 6.4.1.1 | WP_045851476.1 | -
Pyruvate dehydrogenase (dihydrolipoamide dehydrogenase) reversible | NAD+ + Dihydrolipoamide → H+ + NADH + Lipoamide | cytosol | 1.8.1.4 | WP_045851488.1 | -
Oxoglutarate dehydrogenase (lipoamide) | 2-Oxoglutarate + H+ + Lipoamide ⇌ CO2 + S Succinyldihydrolipoamide | cytosol | 1.2.4.2 | - | -

Subsystem: TCA cycle